A KEGG organism pathway
Organism: Microbacterium oxydans (Prokaryotes > Bacteria > Actinomycetota > Microbacterium)
Genes are placed on KEGG's reference pathway by orthology. The organism may not use every step.

Reactions
L-Glutamate => gamma-L-Glutamyl-L-cysteine. ATP + L-Glutamate + L-Cysteine <=> ADP + Orthophosphate + gamma-L-Glutamyl-L-cysteine (R00894, EC 6.3.2.2). Catalysed by glutamate---cysteine ligase / carboxylate-amine ligase: CVS54_02018, ybdK (CVS54_03149).
5-Oxoproline => L-Glutamate. ATP + 5-Oxoproline + 2 H2O <=> ADP + Orthophosphate + L-Glutamate (R00251, EC 3.5.2.9). Catalysed by 5-oxoprolinase (ATP-hydrolysing) subunit A: CVS54_00510.
Glutathione => Glutathione disulfide. Hydrogen peroxide + 2 Glutathione <=> Glutathione disulfide + 2 H2O (R00274, EC 1.11.1.9). Catalysed by glutathione peroxidase: btuE (CVS54_01667).
Cys-Gly => Glycine + L-Cysteine. Cys-Gly + H2O <=> L-Cysteine + Glycine (R00899, EC 3.4.11.1, 3.4.11.2). Catalysed by leucyl aminopeptidase: pepA (CVS54_01766); aminopeptidase N: pepN_1 (CVS54_01956), pepN_2 (CVS54_02063).
R-S-Cysteinylglycine => S-Substituted L-cysteine + Glycine. R-S-Cysteinylglycine + H2O <=> S-Substituted L-cysteine + Glycine (R04951, EC 3.4.11.1, 3.4.11.2). Catalysed by leucyl aminopeptidase: pepA; aminopeptidase N: pepN_1, pepN_2.
NADP+ => NADPH. Isocitrate + NADP+ <=> 2-Oxoglutarate + CO2 + NADPH + H+ (R00267, EC 1.1.1.42). Catalysed by isocitrate dehydrogenase: icd (CVS54_01084).
NADP+ => NADPH. 6-Phospho-D-gluconate + NADP+ <=> D-Ribulose 5-phosphate + CO2 + NADPH + H+ (R01528, EC 1.1.1.44). Catalysed by 6-phosphogluconate dehydrogenase: gnd (CVS54_01207).
NADP+ => NADPH. beta-D-Glucose 6-phosphate + NADP+ <=> D-Glucono-1,5-lactone 6-phosphate + NADPH + H+ (R02736, EC 1.1.1.363, 1.1.1.49). Catalysed by glucose-6-phosphate 1-dehydrogenase: zwf2 (CVS54_01681).

The pathway described above: Glutathione metabolism - Microbacterium oxydans
KEGG pathway moy00480
Class: Metabolism > Metabolism of other amino acids
